Lipoprotein biosynthesis (signal peptide cleavage) in Paenochrobactrum gallinarii

Class: Protein modification. Proteins placed by automatic annotation (unreviewed entries).

Other members. Genes: lspA (FHS77_002259, A0A841M824)
